DTTP biosynthesis in Anabas testudineus

Class: Pyrimidine metabolism. Proteins placed by automatic annotation (unreviewed entries).

Member: thymidylate synthase (EC 2.1.1.45). Genes: TYMS (A0A3Q1IQE7)
  dUMP + (6R)-5,10-methylene-5,6,7,8-tetrahydrofolate = 7,8-dihydrofolate + dTMP [RHEA:12104]
